Protoheme biosynthesis in Mesorhizobium alhagi CCNWXJ12-2

Class: Porphyrin-containing compound metabolism. Proteins placed by automatic annotation (unreviewed entries).

Sub-pathway: protoheme from protoporphyrin-IX
Step 1 of 1: protoporphyrin ferrochelatase (EC 4.98.1.1); coproporphyrin ferrochelatase (EC 4.99.1.9). Genes: hemH (MAXJ12_08819, H0HNP1)
  heme b + 2 H(+) = protoporphyrin IX + Fe(2+) [RHEA:22584]
  Fe-coproporphyrin III + 2 H(+) = coproporphyrin III + Fe(2+) [RHEA:49572]
